Pyridoxal 5'-phosphate salvage in Steinernema glaseri

Class: Cofactor metabolism. Proteins placed by automatic annotation (unreviewed entries).

Sub-pathway: pyridoxal 5'-phosphate from pyridoxine 5'-phosphate
Step 1 of 1: pyridoxal 5'-phosphate synthase (EC 1.4.3.5). Genes: A0A1I8AEX6
  pyridoxine 5'-phosphate + O2 = pyridoxal 5'-phosphate + H2O2 [RHEA:15149]
  pyridoxamine 5'-phosphate + O2 + H2O = pyridoxal 5'-phosphate + H2O2 + NH4(+) [RHEA:15817]

Not placed at a step:
Other members. Genes: A0A1I7ZCU0, A0A1I8AN84
